Organism: Cardamine hirsuta
Source: MapMan bin assignment (PLAZA 5.0)

Subgroup 1 (2):
CARHR046660, CARHR272940

Subgroup 2 (1):
CARHR240130

Subgroup 3 (1):
CARHR135980

MapMan bin: Protein modification > phosphorylation > TKL protein kinase superfamily > MLK protein kinase families
Identifier: 18.4.1.31
Parent bin: Protein modification > phosphorylation > TKL protein kinase superfamily
Child terms with annotated genes: Protein modification > phosphorylation > TKL protein kinase superfamily > MLK protein kinase families > protein kinase (MLK-I) (2); Protein modification > phosphorylation > TKL protein kinase superfamily > MLK protein kinase families > protein kinase (MLK-II) (1); Protein modification > phosphorylation > TKL protein kinase superfamily > MLK protein kinase families > protein kinase (MLK-PP2C) (1)
